L-tryptophan biosynthesis in Pseudobacteroides cellulosolvens ATCC 35603 = DSM 2933

Class: Amino-acid biosynthesis. Proteins placed by automatic annotation (unreviewed entries).

Sub-pathway: L-tryptophan from chorismate
Step 1 of 5: anthranilate synthase (EC 4.1.3.27). Genes: trpE (Bccel_0536, A0A0L6JHT6)
  chorismate + L-glutamine = anthranilate + pyruvate + L-glutamate + H(+) [RHEA:21732]
Step 2 of 5: anthranilate phosphoribosyltransferase (EC 2.4.2.18). Genes: trpD (Bccel_0538, A0A0L6JHG7)
  N-(5-phospho-beta-D-ribosyl)anthranilate + diphosphate = 5-phospho-alpha-D-ribose 1-diphosphate + anthranilate [RHEA:11768]
Step 3 of 5: phosphoribosylanthranilate isomerase (EC 5.3.1.24). Genes: trpF (Bccel_0540, A0A0L6JHU1), trpF (Bccel_5834, A0A0L6JXR4)
  N-(5-phospho-beta-D-ribosyl)anthranilate = 1-(2-carboxyphenylamino)-1-deoxy-D-ribulose 5-phosphate [RHEA:21540]
Step 4 of 5: indole-3-glycerol-phosphate synthase (EC 4.1.1.48). Genes: trpC (Bccel_0539, A0A0L6JIK6)
  1-(2-carboxyphenylamino)-1-deoxy-D-ribulose 5-phosphate + H(+) = (1S,2R)-1-C-(indol-3-yl)glycerol 3-phosphate + CO2 + H2O [RHEA:23476]
Step 5 of 5: tryptophan synthase (EC 4.2.1.20). Genes: trpA (Bccel_1443, A0A0L6JJX2), trpB (Bccel_4123, A0A0L6JT27)
  (1S,2R)-1-C-(indol-3-yl)glycerol 3-phosphate + L-serine = D-glyceraldehyde 3-phosphate + L-tryptophan + H2O [RHEA:10532]
